L-serine biosynthesis in Pontivivens nitratireducens

Class: Amino-acid biosynthesis. Proteins placed by automatic annotation (unreviewed entries).

Sub-pathway: L-serine from 3-phospho-D-glycerate
Step 1 of 3: phosphoglycerate dehydrogenase (EC 1.1.1.95); 2-oxoglutarate reductase (EC 1.1.1.399). Genes: G8E03_09390 (A0A6G7VLI6)
  (2R)-3-phosphoglycerate + NAD(+) = 3-phosphooxypyruvate + NADH + H(+) [RHEA:12641]
  (R)-2-hydroxyglutarate + NAD(+) = 2-oxoglutarate + NADH + H(+) [RHEA:49612]
Step 2 of 3: phosphoserine transaminase (EC 2.6.1.52). Genes: G8E03_09385 (A0A6G7VM02)
  O-phospho-L-serine + 2-oxoglutarate = 3-phosphooxypyruvate + L-glutamate [RHEA:14329]
  4-(phosphooxy)-L-threonine + 2-oxoglutarate = (R)-3-hydroxy-2-oxo-4-phosphooxybutanoate + L-glutamate [RHEA:16573]
Step 3 of 3: phosphoserine phosphatase (EC 3.1.3.3). Genes: serB (G8E03_08520, A0A6G7VLC1)
  O-phospho-D-serine + H2O = D-serine + phosphate [RHEA:24873]
  O-phospho-L-serine + H2O = L-serine + phosphate [RHEA:21208]
